L-aspartate degradation II

Organism: Oryza glaberrima
Source: OglaberrimaCyc enzyme list, placed on PMN pathways by enzyme name (computationally predicted pathway/genome database)

Steps:
1. L-aspartate + 2-oxoglutarate <=> oxaloacetate + L-glutamate (EC 2.6.1.1; ASPAMINOTRANS-RXN)
   enzyme: aspartate transaminase, encoded by ORGLA02G0312600, ORGLA06G0149200, ORGLA02G0090000, ORGLA01G0326500, ORGLA01G0257600
2. oxaloacetate + NADH + H+ <=> (S)-malate + NAD+ (EC 1.1.1.37; MALATE-DEH-RXN)
   enzyme: malate dehydrogenase, encoded by ORGLA01G0053900, ORGLA04G0179800, ORGLA12G0170600, ORGLA03G0328400, ORGLA08G0191500, ORGLA08G0138300, ORGLA07G0181100, ORGLA07G0123300, ORGLA02G0232600, ORGLA05G0231000, ORGLA01G0298600, ORGLA01G0249000, ORGLA01G0241300, ORGLA01G0199700, ORGLA05G0051000

Genes (20): ORGLA02G0312600, ORGLA06G0149200, ORGLA02G0090000, ORGLA01G0326500, ORGLA01G0257600, ORGLA01G0053900, ORGLA04G0179800, ORGLA12G0170600, ORGLA03G0328400, ORGLA08G0191500, ORGLA08G0138300, ORGLA07G0181100, ORGLA07G0123300, ORGLA02G0232600, ORGLA05G0231000, ORGLA01G0298600, ORGLA01G0249000, ORGLA01G0241300, ORGLA01G0199700, ORGLA05G0051000

Identifier: MALATE-ASPARTATE-SHUTTLE-PWY
Pathway class: Generation of Precursor Metabolites and Energy
Evidence in the reference record: computational

Summary (from the reference record of this pathway):
In this eukaryotic route of aspartate degradation, aspartate is converted to malate as part of the reversible malate-aspartate shuttle. This pathway spans the mitochondrial and cytoplasmic spaces, transferring reducing equivalents across the mitochondrial membrane. It is one of several shuttle mechanisms used to transfer electrons from cytosolic NADH produced by glycolysis into the mitochondrion, because NADH itself cannot cross the inner mitochondrial membrane. Inside the mitochondrion, NADH can be oxidized by the electron transport chain to produce ATP.

In the cytosolic reactions of this shuttle shown here, oxaloacetate produced by transamination of aspartate is reduced to malate by electrons from NADH. Malate is transported into the mitochondrial matrix via the malate-α-ketoglutarate carrier. There, malate is oxidized by NAD+ back to oxaloacetate, forming NADH. Mitochondrial oxaloacetate (which also does not readily cross the inner mitochondrial membrane) is transaminated to aspartate, which can be transported back to the cytosol via the glutamate-aspartate carrier. In the cytosol, oxaloacetate is regenerated by transamination of aspartate. Because this shuttle is reversible, electrons from NADH are brought into the mitochondrion when the NADH/NAD+ ratio is higher in the cytosol than in the mitochondrial matrix. The malate-aspartate shuttle yields approximately 3 molecules of ATP per molecule of cytosolic NADH [Voet04].

In mammals, this shuttle is found in liver, heart and kidney. The malate-aspartate shuttle may be present in fungi [PMID 14622413]. In plants, however, a malate/oxaloacetate shuttle has been described [PMID 14671011].

In another route of aspartate degradation in eukaryotes and prokaryotes, aspartate is converted to the corresponding keto acid, oxaloacetate (a TCA cycle I (prokaryotic) intermediate), by the transamination reaction shown here (see pathway L-aspartate degradation I). This reversible reaction also biosynthesizes aspartate (see pathway L-aspartate biosynthesis). In addition, aspartate is a precursor for many other compounds including lysine, threonine, methionine and NAD+ (see aspartate superpathway and pathway L-aspartate biosynthesis). In mammals and most land vertebrates, aspartate can also be degraded by entering the urea cycle at the point of citrulline, and is ultimately converted to fumarate (see pathway urea cycle). In prokaryotes, aspartate can be degraded to fumarate by aspartate ammonia-lyase (see pathway L-glutamate degradation II).
